Tyrosine metabolism in unclassified Clostridiales 5 (metagenomic species pangenome msp_0452)
Subsystem of Gut microbiome atlas model msp_0452, a genome-scale metabolic model of unclassified Clostridiales 5 (metagenomic species pangenome msp_0452). It holds 11 reactions.
The model file names no subsystems; reactions are grouped by the subsystem or pathway that their identifiers have in BiGG, VMH, KEGG or MetaCyc, so a group may be only a fragment of its pathway.

1. L-Tyrosine phenol-lyase (deaminating) (rxn00521), EC 4.1.99.2
   H2O + L-Tyrosine -> NH3 + Pyruvate + Phenol  (cytosol)

2. rxn01203, EC 4.1.2.-
   2,4-Dihydroxyhept-2-enedioate -> Pyruvate + 4-Oxobutanoate  (cytosol)

3. Tyramine:oxygen oxidoreductase(deaminating)(flavin-containing) (rxn01715), EC 1.4.3.4, 1.4.3.6, 1.4.99.4, 1.4.3.21
   H2O + O2 + Tyramine -> NH3 + H2O2 + 4-Hydroxyphenylacetaldehyde  (cytosol)

4. 4-[(1R)-2-Amino-1-hydroxyethyl]-1,2-benzenediol:oxygen (rxn01836), EC 1.4.3.4
   H2O + O2 + Arterenol -> NH3 + H2O2 + 3,4-Dihydroxymandelaldehyde  (cytosol)

5. 3,4-Dihydroxyphenylethyleneglycol:NAD+ oxidoreductase (rxn03333), EC 1.1.1.1
   NADH + H+ + 3,4-Dihydroxymandelaldehyde -> NAD + 3,4-Dihydroxyphenylethyleneglycol  (cytosol)

6. 4-Hydroxyphenylacetate:CoA ligase (AMP-forming) (rxn01946), EC 6.2.1.30, 6.2.1.-
   ATP + CoA + H+ + 4-Hydroxyphenylacetate -> PPi + AMP + 4-Hydroxyphenylacetyl-CoA  (cytosol)

7. 4-[(1R)-1-Hydroxy-2-(methylamino)ethyl]-1,2-benzenediol:oxygen (rxn02087), EC 1.4.3.4
   H2O + O2 + L-Adrenaline -> H2O2 + Methanamine + 3,4-Dihydroxymandelaldehyde  (cytosol)

8. 4-(2-Aminoethyl)-1,2-benzenediol:oxygen (rxn02993), EC 1.4.3.4, 1.4.3.6, 1.4.99.4, 1.4.3.21
   H2O + O2 + Dopamine -> NH3 + H2O2 + Protocatechuatealdehyde  (cytosol)

9. 3-Methoxytyramine:oxygen oxidoreductase (deaminating) (rxn03342), EC 1.4.3.4
   H2O + O2 + 3-Methoxytyramine -> NH3 + H2O2 + 3-Methoxy-4-hydroxyphenylacetaldehyde  (cytosol)

10. L-Normetanephrine:oxygen oxidoreductase (deaminating) (rxn03345), EC 1.4.3.4
   H2O + O2 + L-Normetanephrine -> NH3 + H2O2 + 3-Methoxy-4-hydroxyphenylglycolaldehyde  (cytosol)

11. L-Metanephrine:oxygen oxidoreductase (deaminating) (rxn03346), EC 1.4.3.4
   H2O + O2 + L-Metanephrine -> H2O2 + Methanamine + 3-Methoxy-4-hydroxyphenylglycolaldehyde  (cytosol)